# Axl
Organism: Rattus norvegicus (translated from human by orthology)
Identifier: E9PSY0

Regulation collected from pathway and interaction resources:
- Gas6 (Growth arrest-specific protein 6) activates Axl [CellCall, CellChatDB, CellPhoneDB, CellTalkDB, DOMINO, EMBRACE, Fantom5, Guide2Pharma, HINT, HPMR, HPRD, ICELLNET, InnateDB, KEGG, Lit-BM-17, REACH, Ramilowski2015, SIGNOR, SPIKE, STRING, SignaLink3, Sparser, Wang, connectomeDB2020, iTALK, scConnect; PMID 16362042, 7854420, 8621659, 8939948, 27801848, 12218057, 25242553, 27893463, 32707033, 27829217, 28049763, 35022267, 7867073, 18988627, 23331499]
- Axl activates Axl [HINT, HPRD, HPRD-phos, PhosphoSite, SIGNOR, dbPTM, iPTMnet, phosphoELM; PMID 12470648, 27775700, 28724631, 17389395, 9178760, 18346204]
- Src (Proto-oncogene tyrosine-protein kinase Src) acts on Axl [HINT, HPRD, SPIKE, Sparser; PMID 22327215, 9178760, 28675785, 16189514]
- A6KT01 activates Axl [CellChatDB, CellTalkDB, EMBRACE, Fantom5, Guide2Pharma, HPMR, ICELLNET, Ramilowski2015, SIGNOR, Wang, connectomeDB2020, iTALK, scConnect; PMID 78670737867073, 29531161, 7867073]
- Adam10 acts on Axl [CellTalkDB, EMBRACE, Fantom5, HPRD, Ramilowski2015, iTALK; PMID 7822279, 16227584]
- Egfr activates Axl [HINT, Lit-BM-17, RLIMS-P, SIGNOR, Sparser, iPTMnet; PMID 25873175, 27775700]
- Egf acts on Axl [CellTalkDB; PMID 27775700]
- Tulp1 acts on Axl [CellChatDB; PMID 20978473]
- Signalling regulators without a cited paper, each activates Axl: A6K2L5 [PhosphoNetworks, Wang]; Tp63 [Wang]
- A6KQK1 induces transcription of Axl [ExTRI, NTNU.Curated; PMID 20145042, 20977427]
- A0A0G2JSI8 regulates transcription of Axl [HTRIdb; PMID 20610535]
- Ezh2 induces transcription of Axl [TRRUST; PMID 23077658]
- Foxp3 regulates transcription of Axl [HTRIdb; PMID 20554955]